Menaquinone biosynthesis in Microvirga mediterraneensis

Class: Quinol/quinone metabolism. Proteins placed by automatic annotation (unreviewed entries).

Sub-pathway: menaquinol from 1,4-dihydroxy-2-naphthoate
Step 2 of 2: demethylmenaquinone methyltransferase (EC 2.1.1.163); 2-methoxy-6-polyprenyl-1,4-benzoquinol methylase (EC 2.1.1.201). Genes: ubiE (H0S73_04385, A0A838BJT9)
  a 2-demethylmenaquinol + S-adenosyl-L-methionine = a menaquinol + S-adenosyl-L-homocysteine + H(+) [RHEA:42640]
  a 2-methoxy-6-(all-trans-polyprenyl)benzene-1,4-diol + S-adenosyl-L-methionine = a 5-methoxy-2-methyl-3-(all-trans-polyprenyl)benzene-1,4-diol + S-adenosyl-L-homocysteine + H(+) [RHEA:28286]
